Glycolysis in Parasedimentitalea marina

Class: Carbohydrate degradation. Proteins placed by automatic annotation (unreviewed entries).

Sub-pathway: D-glyceraldehyde 3-phosphate and glycerone phosphate from D-glucose
Step 2 of 4: glucose-6-phosphate isomerase (EC 5.3.1.9). Genes: pgi (EBB79_03685, A0A3T0MZ90)
  alpha-D-glucose 6-phosphate = beta-D-fructose 6-phosphate [RHEA:11816]

Sub-pathway: D-glyceraldehyde 3-phosphate from glycerone phosphate
Step 1 of 1: triose-phosphate isomerase (EC 5.3.1.1). Genes: tpiA (EBB79_07020, A0A3T0N0X9)
  D-glyceraldehyde 3-phosphate = dihydroxyacetone phosphate [RHEA:18585]

Sub-pathway: pyruvate from D-glyceraldehyde 3-phosphate
Step 2 of 5: phosphoglycerate kinase (EC 2.7.2.3). Genes: pgk (EBB79_12105, A0A3T0N3E4)
  (2R)-3-phosphoglycerate + ATP = (2R)-3-phospho-glyceroyl phosphate + ADP [RHEA:14801]
Step 3 of 5: phosphoglycerate mutase (2,3-diphosphoglycerate-dependent) (EC 5.4.2.11); phosphoglycerate mutase (2,3-diphosphoglycerate-independent) (EC 5.4.2.12). Genes: gpmI (EBB79_00260, A0A3T0MXI0)
  (2R)-2-phosphoglycerate = (2R)-3-phosphoglycerate [RHEA:15901]
Step 5 of 5: pyruvate kinase (EC 2.7.1.40). Genes: pyk (EBB79_18400, A0A3T0N6J3)
  pyruvate + ATP = phosphoenolpyruvate + ADP + H(+) [RHEA:18157]

Not placed at a step:
Other members. Genes: EBB79_15480 (A0A3T0N536)
